Organism: Trichophyton soudanense CBS 452.61. Proteins placed by automatic annotation (unreviewed entries).

Member: tetrahydrofolate synthase (EC 6.3.2.17). Genes: H105_02175 (A0A022Y1U3)
  (6S)-5,6,7,8-tetrahydrofolyl-(gamma-L-Glu)(n) + L-glutamate + ATP = (6S)-5,6,7,8-tetrahydrofolyl-(gamma-L-Glu)(n+1) + ADP + phosphate + H(+) [RHEA:10580]
Member: dihydrofolate synthase (EC 6.3.2.12). Genes: H105_04840 (A0A022XRT6)
  7,8-dihydropteroate + L-glutamate + ATP = 7,8-dihydrofolate + ADP + phosphate + H(+) [RHEA:23584]

Pathway: tetrahydrofolylpolyglutamate biosynthesis (cofactor biosynthesis) in Trichophyton soudanense CBS 452.61.
